Organism: Cenchrus purpureus
Source: MapMan bin assignment (PLAZA 5.0)

Genes assigned to this bin (2):
- GWHGAORA032401
- GWHGAORA043973

MapMan bin: Protein translocation > nucleus > nucleocytoplasmic transport > nuclear pore complex (NPC) > outer ring > scaffold nucleoporin (SEH1)
Identifier: 23.5.1.1.1.7
Parent bin: Protein translocation > nucleus > nucleocytoplasmic transport > nuclear pore complex (NPC) > outer ring
